Organism: Thermothelomyces thermophilus ATCC 42464. Proteins placed by automatic annotation (unreviewed entries).

Sub-pathway: dUMP from dCTP (dUTP route)
Step 2 of 2: dUTP diphosphatase (EC 3.6.1.23). Genes: MYCTH_2296069 (G2Q0G1)
  dUTP + H2O = dUMP + diphosphate + H(+) [RHEA:10248]

Pathway: dUMP biosynthesis (pyrimidine metabolism) in Thermothelomyces thermophilus ATCC 42464.
